A KEGG organism pathway
Organism: Tessaracoccus flavus (Prokaryotes > Bacteria > Actinomycetota > Tessaracoccus)
Genes are placed on KEGG's reference pathway by orthology. The organism may not use every step.

Reactions:
- UDP-glucose => UDP-glucuronate. UDP-glucose + H2O + 2 NAD+ <=> UDP-glucuronate + 2 NADH + 2 H+ (R00286, EC 1.1.1.22). Catalysed by UDPglucose 6-dehydrogenase: RPIT_03895, RPIT_00495.
- L-Ribulose 5-phosphate <=> D-Xylulose 5-phosphate (R05850, EC 5.1.3.4). Catalysed by L-ribulose-5-phosphate 4-epimerase: RPIT_08980.

Name of this pathway: Ascorbate and aldarate metabolism - Tessaracoccus flavus
KEGG pathway tfl00053
Class: Metabolism > Carbohydrate metabolism
